# Protein translocation > nucleus > nucleocytoplasmic transport > karyopherin beta transport receptors > IMB3 import karyopherin

Organism: Cyanidioschyzon merolae
Source: MapMan bin assignment (Mercator4 X4, Ensembl Plants 39)

Genes assigned to this bin (1):
- CYME_CMI255C (importin beta-3 subunit)

Identifier: 23.5.1.2.3
Parent bin: Protein translocation > nucleus > nucleocytoplasmic transport > karyopherin beta transport receptors
